RNA biosynthesis > organelle machinery > RNA polymerase activities > plastid-encoded RNA polymerase (PEP) complex > regulatory co-factor components > component TAC9
Phyllostachys edulis, MapMan bin assignment (PLAZA 5.0)

Identifier: 15.6.1.2.3.3
Parent bin: RNA biosynthesis > organelle machinery > RNA polymerase activities > plastid-encoded RNA polymerase (PEP) complex > regulatory co-factor components

Genes assigned to this bin (2):
- PH02Gene47572
- PH02Gene15888
